L-phenylalanine biosynthesis in Alkalihalobacillus trypoxylicola

Class: Amino-acid biosynthesis. Proteins placed by automatic annotation (unreviewed entries).

Sub-pathway: phenylpyruvate from prephenate
Step 1 of 1: prephenate dehydratase (EC 4.2.1.51). Genes: pheA (AZF04_03490, A0A162EFI2)
  prephenate + H(+) = 3-phenylpyruvate + CO2 + H2O [RHEA:21648]
